LPS lipid A biosynthesis in Alkalibacter saccharofermentans DSM 14828

Class: Bacterial outer membrane biogenesis. Proteins placed by automatic annotation (unreviewed entries).

Member: UDP-N-acetylglucosamine diphosphorylase (EC 2.7.7.23); glucosamine-1-phosphate N-acetyltransferase (EC 2.3.1.157). Genes: glmU (SAMN02746064_01734, A0A1M4YC78)
  N-acetyl-alpha-D-glucosamine 1-phosphate + UTP + H(+) = UDP-N-acetyl-alpha-D-glucosamine + diphosphate [RHEA:13509]
  alpha-D-glucosamine 1-phosphate + acetyl-CoA = N-acetyl-alpha-D-glucosamine 1-phosphate + CoA + H(+) [RHEA:13725]
